Fatty acid degradation - Desulfomicrobium orale
KEGG pathway doa00071
Organism: Desulfomicrobium orale (Prokaryotes > Bacteria > Thermodesulfobacteriota > Desulfomicrobium)
Genes are placed on KEGG's reference pathway by orthology. The organism may not use every step.
Class: Metabolism > Lipid metabolism

Reactions:
* Hexadecanoic acid <=> Palmitoyl-CoA. ATP + Hexadecanoic acid + CoA <=> AMP + Palmitoyl-CoA + Diphosphate (R01280, EC 6.2.1.3). Catalysed by long-chain-fatty-acid---CoA ligase: AXF15_10405, AXF15_11375, AXF15_07125.
* Acyl-carrier protein + Long-chain fatty acid <=> Long-chain acyl-[acyl-carrier protein]. ATP + Long-chain fatty acid + Acyl-carrier protein <=> AMP + Diphosphate + Long-chain acyl-[acyl-carrier protein] (R01406, EC 6.2.1.20). Catalysed by acyl-[acyl-carrier-protein]-phospholipid O-acyltransferase / long-chain-fatty-acid--[acyl-carrier-protein] ligase: AXF15_08920.
* Primary alcohol <=> Aldehyde. Primary alcohol + NAD+ <=> Aldehyde + NADH + H+ (R00623, EC 1.1.1.1). Catalysed by alcohol dehydrogenase: AXF15_04965; acetaldehyde dehydrogenase / alcohol dehydrogenase: AXF15_07760; alcohol dehydrogenase: AXF15_04970.

Modules complete in this genome:
* beta-Oxidation, acyl-CoA synthesis (M00086)
